# Manes.03G077500 targets

Organism: Manihot esculenta
Source: PlantRegMap
Method: promoter motif matches that lie in conserved elements or pass the FunTFBS conservation filter

Targets with a functional binding site (FunTFBS) (28):
Manes.01G216600, Manes.15G123200, Manes.12G096900, Manes.01G038600, Manes.15G077000, Manes.12G065100, Manes.01G127800, Manes.04G040500, Manes.15G057000, Manes.10G054200, Manes.02G117600, Manes.03G041200, Manes.09G163900, Manes.03G116800, Manes.16G087600, Manes.07G010400, Manes.04G028700, Manes.06G129200, Manes.14G161500, Manes.15G021700, Manes.09G154400, Manes.14G141900, Manes.09G135900, Manes.14G118000, Manes.08G008400,
Manes.04G008400, Manes.01G099900, Manes.01G257000

Targets with a motif in a conserved element (259):
Manes.16G130000, Manes.01G178600, Manes.10G107300, Manes.03G087800, Manes.03G083300, Manes.02G040900, Manes.01G031800, Manes.06G031800, Manes.17G058900, Manes.13G030000, Manes.04G149600, Manes.03G027000, Manes.10G117300, Manes.14G008700, Manes.15G012100, Manes.18G144100, Manes.15G049200, Manes.13G099000, Manes.17G081700, Manes.14G154000, Manes.12G026700, Manes.15G122100, Manes.05G143900, Manes.15G131400, Manes.06G110600,
Manes.13G067800, Manes.10G101800, Manes.11G056700, Manes.09G090600, Manes.04G142400, Manes.02G107200, Manes.05G006800, Manes.10G153700, Manes.14G087800, Manes.01G135800, Manes.05G044500, Manes.09G098500, Manes.04G131800, Manes.02G153200, Manes.03G150100, Manes.09G029600, Manes.13G137900, Manes.08G086100, Manes.03G199900, Manes.07G097400, Manes.06G077600, Manes.01G219000, Manes.03G178100, Manes.08G012100, Manes.01G186600,
Manes.18G024300, Manes.05G013500, Manes.08G030700, Manes.03G083800, Manes.18G091900, Manes.11G067800, Manes.07G099600, Manes.06G089800, Manes.12G127500, Manes.10G004000, Manes.01G248900, Manes.10G140300, Manes.05G047000, Manes.07G030400, Manes.04G073800, Manes.16G041500, Manes.06G119200, Manes.06G149900, Manes.05G148000, Manes.02G067200, Manes.12G155500, Manes.06G158800, Manes.18G103600, Manes.11G120400, Manes.12G044900,
Manes.02G137900, Manes.06G143300, Manes.11G044600, Manes.15G027800, Manes.16G091700, Manes.02G022700, Manes.02G167200, Manes.07G085800, Manes.16G030200, Manes.11G019200, Manes.01G227900, Manes.02G020100, Manes.14G016100, Manes.13G079600, Manes.04G107300, Manes.16G094800, Manes.11G160700, Manes.14G150900, Manes.01G216300, Manes.05G034300, Manes.05G188300, Manes.05G189700, Manes.05G056400, Manes.02G142800, Manes.05G194000,
Manes.09G090000, Manes.02G191100, Manes.04G065000, Manes.08G089800, Manes.09G063800, Manes.02G138000, Manes.16G033300, Manes.03G169400, Manes.12G026400, Manes.06G119900, Manes.06G145700, Manes.07G098000, Manes.08G141700, Manes.03G200800, Manes.18G126900, Manes.01G148000, Manes.01G092800, Manes.13G047200, Manes.07G098700, Manes.05G016200, Manes.08G173800, Manes.12G101000, Manes.10G108200, Manes.17G112800, Manes.07G135200,
Manes.16G008100, Manes.01G246500, Manes.01G108700, Manes.12G100600, Manes.18G067300, Manes.17G040900, Manes.05G179800, Manes.03G006700, Manes.06G063500, Manes.17G080700, Manes.01G211200, Manes.18G087300, Manes.11G142300, Manes.18G050100, Manes.05G179200, Manes.16G080600, Manes.14G100100, Manes.05G195400, Manes.06G123000, Manes.13G097300, Manes.14G158300, Manes.02G031600, Manes.08G007300, Manes.08G084900, Manes.18G053700,
Manes.15G154600, Manes.16G028900, Manes.07G069600, Manes.02G182400, Manes.09G054500, Manes.02G084400, Manes.07G140900, Manes.16G042100, Manes.09G102600, Manes.12G099500, Manes.08G119000, Manes.09G185900, Manes.05G084800, Manes.06G075500, Manes.01G002500, Manes.05G094700, Manes.08G142300, Manes.18G038200, Manes.07G122600, Manes.06G074300, Manes.04G092700, Manes.02G059400, Manes.17G070700, Manes.01G179000, Manes.02G016400,
Manes.16G135600, Manes.14G054400, Manes.11G052700, Manes.02G227200, Manes.16G061600, Manes.12G089700, Manes.05G206600, Manes.06G037200, Manes.09G160400, Manes.17G026900, Manes.05G017100, Manes.09G054800, Manes.S069400, Manes.15G009100, Manes.03G195800, Manes.01G096400, Manes.02G194800, Manes.11G004100, Manes.09G018900, Manes.04G015600, Manes.14G093400, Manes.03G143200, Manes.05G131200, Manes.04G101700, Manes.16G058800,
Manes.07G122100, Manes.09G146300, Manes.15G029300, Manes.03G137600, Manes.03G187700, Manes.15G127300, Manes.04G080400, Manes.07G075700, Manes.02G177000, Manes.14G098700, Manes.03G181100, Manes.15G087600, Manes.12G135500, Manes.16G034000, Manes.10G130300, Manes.13G075100, Manes.06G122500, Manes.01G148100, Manes.13G086200, Manes.14G166800, Manes.14G002400, Manes.10G074000, Manes.02G085300, Manes.11G013000, Manes.10G019700,
Manes.16G029800, Manes.06G130500, Manes.12G129300, Manes.17G062300, Manes.11G094700, Manes.06G078600, Manes.10G045200, Manes.01G028300, Manes.04G159200, Manes.16G039600, Manes.16G115900, Manes.S065700, Manes.09G180100, Manes.10G047500, Manes.13G127800, Manes.05G079400, Manes.01G074800, Manes.01G229900, Manes.08G104400, Manes.08G149800, Manes.05G126600, Manes.12G110600, Manes.17G009900, Manes.18G073400, Manes.12G107200,
Manes.09G090700, Manes.02G139500, Manes.04G101100, Manes.08G096200, Manes.18G029100, Manes.11G139700, Manes.15G007500, Manes.12G023800, Manes.05G016900
